# Novobiocin biosynthesis - Nordella sp. HKS 07
KEGG pathway noh00401
Organism: Nordella sp. HKS 07 (Prokaryotes > Bacteria > Alphaproteobacteria > Nordella)
Derived from the reference map by orthology, which does not show that the pathway is active here.
Class: Metabolism > Biosynthesis of other secondary metabolites

Reactions:
L-Tyrosine <=> 3-(4-Hydroxyphenyl)pyruvate. L-Tyrosine + 2-Oxoglutarate <=> 3-(4-Hydroxyphenyl)pyruvate + L-Glutamate (R00734, EC 2.6.1.1, 2.6.1.9). Catalysed by aspartate aminotransferase: G5V57_00845, G5V57_30580; histidinol-phosphate aminotransferase: G5V57_10760, G5V57_25640, G5V57_32570.
Prephenate => 3-(4-Hydroxyphenyl)pyruvate. Prephenate + NAD+ <=> 3-(4-Hydroxyphenyl)pyruvate + CO2 + NADH + H+ (R01728, EC 1.3.1.12). Catalysed by cyclohexadieny/prephenate dehydrogenase: G5V57_10765.
